External stimuli response > light > red/far red light > substrate adaptor module of CUL4-DDB1 ubiquitin ligase complex > component COP1
Tarenaya hassleriana, MapMan bin assignment (PLAZA 5.0)

Identifier: 26.1.1.3.1
Parent bin: External stimuli response > light > red/far red light > substrate adaptor module of CUL4-DDB1 ubiquitin ligase complex

Genes assigned to this bin (1):
- THA.LOC104801011
